KCNH4: predicted functional interactions
Reactome functional interaction network. Organism: Homo sapiens.

KCNH4 has a predicted functional interaction (classifier score) with KCNH1 (0.96), KCNH3 (0.96), KCNH5 (0.98), KCNH6 (0.93), KCNH8 (0.96), KCNK7 (0.88), KCNV1 (0.89).